RNA degradation - Pelagerythrobacter marinus
KEGG pathway pmas03018
Organism: Pelagerythrobacter marinus (Prokaryotes > Bacteria > Alphaproteobacteria > Pelagerythrobacter)
Derived from the reference map by orthology, which does not show that the pathway is active here.
Only part of this genome's gene assignments is listed here.
Class: Genetic Information Processing > Folding, sorting and degradation

Genes:
NCF86_02955: RNA degradosome polyphosphate kinase [K00937; EC 2.7.4.1]
pnp (NCF86_08755): polyribonucleotide nucleotidyltransferase [K00962; EC 2.7.7.8]
pnp (NCF86_15570): polyribonucleotide nucleotidyltransferase [K00962; EC 2.7.7.8]
NCF86_03135: CCA tRNA nucleotidyltransferase [K00970; EC 2.7.7.19]
eno (NCF86_05165): phosphopyruvate hydratase [K01689; EC 4.2.1.11]
rho (NCF86_12900): transcription termination factor Rho [K03628]
recQ (NCF86_13730): DNA helicase RecQ [K03654; EC 5.6.2.4]
hfq (NCF86_05710): RNA chaperone Hfq [K03666]
dnaK (NCF86_05500): molecular chaperone DnaK [K04043]
groL (NCF86_10955): chaperonin GroEL [K04077; EC 5.6.1.7]
NCF86_15585: DEAD/DEAH family ATP-dependent RNA helicase [K05592; EC 5.6.2.7]
NCF86_08155: ribonuclease E/G [K08300; EC 3.1.26.12]
NCF86_05970: DEAD/DEAH box helicase [K11927; EC 5.6.2.7]
rnr (NCF86_05550): ribonuclease R [K12573; EC 3.1.13.1]
